Organism: Lactuca sativa
Source: MapMan bin assignment (PLAZA 5.0)

Genes assigned to this bin (3):
- Lsat_1_v5_gn_4_62980
- Lsat_1_v5_gn_5_123420
- Lsat_1_v5_gn_7_14480

MapMan bin: External stimuli response > light > red/far red light > substrate adaptor module of CUL4-DDB1 ubiquitin ligase complex > component COP1
Identifier: 26.1.1.3.1
Parent bin: External stimuli response > light > red/far red light > substrate adaptor module of CUL4-DDB1 ubiquitin ligase complex
